# Coenzyme metabolism > biotin biosynthesis > biotin:protein ligase

Organism: Malus domestica
Source: MapMan bin assignment (PLAZA 5.0)

Genes assigned to this bin (2):
- MD08G1169900
- MD15G1356700

Identifier: 7.6.4
Parent bin: Coenzyme metabolism > biotin biosynthesis
